Lipoprotein biosynthesis (signal peptide cleavage) in Lautropia dentalis

Class: Protein modification. Proteins placed by automatic annotation (unreviewed entries).

Other members. Genes: lspA (EHV23_05735, A0A3R8LPZ1)
